AGORA2 Clostridioides difficile ERR1204032: Transport, extracellular (part 2 of 2)
Organism: Clostridioides difficile ERR1204032
168 reactions and 186 genes.

78. Glycyl-L-tyrosine transport via ABC system
   ATP [cytosol] + Glycyl-L-tyrosine [extracellular space] + H2O [cytosol] => ADP [cytosol] + Glycyl-L-tyrosine [cytosol] + H+ [cytosol] + phosphate [cytosol]
   Genes: (ERR1204032.contigs.RAST.CDS.2185 or ERR1204032.contigs.RAST.CDS.2753) or (ERR1204032.contigs.RAST.CDS.2750 or ERR1204032.contigs.RAST.CDS.2181) or (ERR1204032.contigs.RAST.CDS.2752 or ERR1204032.contigs.RAST.CDS.2184) or (ERR1204032.contigs.RAST.CDS.2751 or ERR1204032.contigs.RAST.CDS.2183)

79. Glycine Reversible Transport via Proton Symport
   Glycine [extracellular space] + H+ [extracellular space] <=> Glycine [cytosol] + H+ [cytosol]

80. H2O Transport via Diffusion
   H2O [extracellular space] <=> H2O [cytosol]

81. hydrogen transport
   Hydrogen [cytosol] <=> Hydrogen [extracellular space]

82. Heme transport via ABC system, EC 3.6.3.41
   ATP [cytosol] + H2O [cytosol] + Protoheme [extracellular space] => ADP [cytosol] + H+ [cytosol] + Protoheme [cytosol] + phosphate [cytosol]

83. hexanesulfonate transport via ABC system
   ATP [cytosol] + H2O [cytosol] + hexanesulfonate [extracellular space] => ADP [cytosol] + H+ [cytosol] + hexanesulfonate [cytosol] + phosphate [cytosol]
   Genes: (ERR1204032.contigs.RAST.CDS.3657 or ERR1204032.contigs.RAST.CDS.2111) and (ERR1204032.contigs.RAST.CDS.3658 or ERR1204032.contigs.RAST.CDS.2816 or ERR1204032.contigs.RAST.CDS.2112) and (ERR1204032.contigs.RAST.CDS.2113 or ERR1204032.contigs.RAST.CDS.3659 or ERR1204032.contigs.RAST.CDS.3346)

84. Mercury (Hg+2) ABC transporter
   ATP [cytosol] + H2O [cytosol] + Hg2+ [cytosol] => ADP [cytosol] + H+ [cytosol] + Hg2+ [extracellular space] + phosphate [cytosol]
   Genes: ERR1204032.contigs.RAST.CDS.3209 or ERR1204032.contigs.RAST.CDS.3758

85. L-histidine reversible transport via proton symport
   H+ [extracellular space] + L-histidine [extracellular space] <=> H+ [cytosol] + L-histidine [cytosol]

86. Hypoxanthine Transport
   Hypoxanthine [extracellular space] <=> Hypoxanthine [cytosol]
   Genes: ERR1204032.contigs.RAST.CDS.2150 or ERR1204032.contigs.RAST.CDS.2326

87. L-isoleucine reversible transport via proton symport
   H+ [extracellular space] + L-isoleucine [extracellular space] <=> H+ [cytosol] + L-isoleucine [cytosol]
   Genes: ERR1204032.contigs.RAST.CDS.2726 or ERR1204032.contigs.RAST.CDS.1774 or ERR1204032.contigs.RAST.CDS.2152 or ERR1204032.contigs.RAST.CDS.1775

88. Indole-3-propionate transport via proton symport reversible
   H+ [extracellular space] + Indole-3-propionate [extracellular space] <=> H+ [cytosol] + Indole-3-propionate [cytosol]

89. isethionate transport via ABC system
   ATP [cytosol] + H2O [cytosol] + Isethionic acid [extracellular space] => ADP [cytosol] + H+ [cytosol] + Isethionic acid [cytosol] + phosphate [cytosol]
   Genes: (ERR1204032.contigs.RAST.CDS.3658 or ERR1204032.contigs.RAST.CDS.2816 or ERR1204032.contigs.RAST.CDS.2112) and (ERR1204032.contigs.RAST.CDS.3659 or ERR1204032.contigs.RAST.CDS.3346 or ERR1204032.contigs.RAST.CDS.2113) and (ERR1204032.contigs.RAST.CDS.3657 or ERR1204032.contigs.RAST.CDS.2111)

90. Isobutyrate transport via proton symport
   H+ [extracellular space] + Isobutyrate, 2-Methylpropanoate [extracellular space] <=> H+ [cytosol] + Isobutyrate, 2-Methylpropanoate [cytosol]

91. Isocaproate transport via proton symport
   H+ [extracellular space] + Isocaproate [extracellular space] <=> H+ [cytosol] + Isocaproate [cytosol]

92. Isovalerate transport via proton symport
   H+ [extracellular space] + Isovalerate, 3-Methylbutanoate [extracellular space] <=> H+ [cytosol] + Isovalerate, 3-Methylbutanoate [cytosol]

93. Lactose transport via proton symport
   H+ [extracellular space] + Lactose [extracellular space] <=> H+ [cytosol] + Lactose [cytosol]
   Genes: ERR1204032.contigs.RAST.CDS.2427

94. L-cysteate transport via ABC system
   L-cysteate(1-) [extracellular space] + ATP [cytosol] + H2O [cytosol] => L-cysteate(1-) [cytosol] + ADP [cytosol] + H+ [cytosol] + phosphate [cytosol]
   Genes: (ERR1204032.contigs.RAST.CDS.3659 or ERR1204032.contigs.RAST.CDS.3346 or ERR1204032.contigs.RAST.CDS.2113) and (ERR1204032.contigs.RAST.CDS.2112 or ERR1204032.contigs.RAST.CDS.2816 or ERR1204032.contigs.RAST.CDS.3658) and (ERR1204032.contigs.RAST.CDS.3657 or ERR1204032.contigs.RAST.CDS.2111)

95. L-leucine reversible transport via proton symport
   H+ [extracellular space] + L-leucine [extracellular space] <=> H+ [cytosol] + L-leucine [cytosol]
   Genes: ERR1204032.contigs.RAST.CDS.2726 or ERR1204032.contigs.RAST.CDS.1774 or ERR1204032.contigs.RAST.CDS.2152 or ERR1204032.contigs.RAST.CDS.1775

96. L-lysine reversible transport via proton symport
   H+ [extracellular space] + L-lysine [extracellular space] <=> H+ [cytosol] + L-lysine [cytosol]

97. L-Lactate Reversible Transport via Proton Symport
   H+ [extracellular space] + L-lactate [extracellular space] <=> H+ [cytosol] + L-lactate [cytosol]

98. maltohexaose transport via ABC system
   ATP [cytosol] + H2O [cytosol] + Maltohexaose [extracellular space] => ADP [cytosol] + H+ [cytosol] + Maltohexaose [cytosol] + phosphate [cytosol]
   Genes: ERR1204032.contigs.RAST.CDS.3123

99. Maltotriose transport via ABC system, EC 3.6.3
   ATP [cytosol] + H2O [cytosol] + maltotriose [extracellular space] => ADP [cytosol] + H+ [cytosol] + maltotriose [cytosol] + phosphate [cytosol]
   Genes: ERR1204032.contigs.RAST.CDS.3123 and unknown genes

100. maltose transport via ABC system, EC 3.6.3.19
   ATP [cytosol] + H2O [cytosol] + Maltose [extracellular space] => ADP [cytosol] + H+ [cytosol] + Maltose [cytosol] + phosphate [cytosol]
   Genes: ERR1204032.contigs.RAST.CDS.3123 or (ERR1204032.contigs.RAST.CDS.3123 or ERR1204032.contigs.RAST.CDS.3444)

101. maltose transport via PEP:Pyr PTS
   Maltose [extracellular space] + Phosphoenolpyruvate [cytosol] => Maltose 6-phosphate [cytosol] + Pyruvate [cytosol]
   Genes: (ERR1204032.contigs.RAST.CDS.3619 or ERR1204032.contigs.RAST.CDS.3499) and (ERR1204032.contigs.RAST.CDS.3499 or ERR1204032.contigs.RAST.CDS.3619) and unknown gene and ERR1204032.contigs.RAST.CDS.613

102. D-mannose transport via PEP:Pyr PTS
   D-Mannose [extracellular space] + Phosphoenolpyruvate [cytosol] => D-Mannose 6-phosphate [cytosol] + Pyruvate [cytosol]
   Genes: (ERR1204032.contigs.RAST.CDS.2999 or ERR1204032.contigs.RAST.CDS.1010 or ERR1204032.contigs.RAST.CDS.859 or ERR1204032.contigs.RAST.CDS.1923) or ((ERR1204032.contigs.RAST.CDS.1014 or ERR1204032.contigs.RAST.CDS.857 or ERR1204032.contigs.RAST.CDS.3002 or ERR1204032.contigs.RAST.CDS.1925 or ERR1204032.contigs.RAST.CDS.1012) and (ERR1204032.contigs.RAST.CDS.1927 or ERR1204032.contigs.RAST.CDS.3001 or ERR1204032.contigs.RAST.CDS.1015 or ERR1204032.contigs.RAST.CDS.856) and ERR1204032.contigs.RAST.CDS.613 and (ERR1204032.contigs.RAST.CDS.3000 or ERR1204032.contigs.RAST.CDS.858 or ERR1204032.contigs.RAST.CDS.1924 or ERR1204032.contigs.RAST.CDS.1011) and unknown gene)

103. melibiose transport in via symport
   H+ [extracellular space] + Melibiose [extracellular space] => H+ [cytosol] + Melibiose [cytosol]

104. L-methionyl-L-alanine transport via ABC system
   ATP [cytosol] + H2O [cytosol] + L-methionyl-L-alanine [extracellular space] => ADP [cytosol] + H+ [cytosol] + L-methionyl-L-alanine [cytosol] + phosphate [cytosol]
   Genes: (ERR1204032.contigs.RAST.CDS.2753 or ERR1204032.contigs.RAST.CDS.2185) or (ERR1204032.contigs.RAST.CDS.2181 or ERR1204032.contigs.RAST.CDS.2750) or (ERR1204032.contigs.RAST.CDS.2184 or ERR1204032.contigs.RAST.CDS.2752) or (ERR1204032.contigs.RAST.CDS.2751 or ERR1204032.contigs.RAST.CDS.2183)

105. D-methionine transport via ABC system
   ATP [cytosol] + H2O [cytosol] + D-Methionine [extracellular space] => ADP [cytosol] + H+ [cytosol] + D-Methionine [cytosol] + phosphate [cytosol]
   Genes: (ERR1204032.contigs.RAST.CDS.2121 or ERR1204032.contigs.RAST.CDS.3193) and ERR1204032.contigs.RAST.CDS.2120 and unknown gene

106. L-methionine S-oxide transport via ABC system
   ATP [cytosol] + H2O [cytosol] + L-Methionine Sulfoxide [extracellular space] => ADP [cytosol] + H+ [cytosol] + L-Methionine Sulfoxide [cytosol] + phosphate [cytosol]
   Genes: (ERR1204032.contigs.RAST.CDS.3193 or ERR1204032.contigs.RAST.CDS.2121) and unknown gene and ERR1204032.contigs.RAST.CDS.2120

107. L-methionine R-oxide transport via ABC system
   ATP [cytosol] + H2O [cytosol] + L-methionine-R-sulfoxide [extracellular space] => ADP [cytosol] + H+ [cytosol] + L-methionine-R-sulfoxide [cytosol] + phosphate [cytosol]
   Genes: ERR1204032.contigs.RAST.CDS.2120 and unknown gene and (ERR1204032.contigs.RAST.CDS.2121 or ERR1204032.contigs.RAST.CDS.3193)

108. L-methionine transport via ABC system
   ATP [cytosol] + H2O [cytosol] + L-methionine [extracellular space] => ADP [cytosol] + H+ [cytosol] + L-methionine [cytosol] + phosphate [cytosol]
   Genes: (ERR1204032.contigs.RAST.CDS.3193 or ERR1204032.contigs.RAST.CDS.2121) and ERR1204032.contigs.RAST.CDS.2120 and unknown gene

109. L-methionine reversible transport via proton symport
   H+ [extracellular space] + L-methionine [extracellular space] <=> H+ [cytosol] + L-methionine [cytosol]

110. Menaquinone secretion (menaquinone 7)
   Menaquinone 7 [extracellular space] => Menaquinone 7 [cytosol]

111. mannitol transport via PEP:Pyr PTS
   D-Mannitol [extracellular space] + Phosphoenolpyruvate [cytosol] => D-Mannitol 1-phosphate [cytosol] + Pyruvate [cytosol]
   Genes: (ERR1204032.contigs.RAST.CDS.3312 or ERR1204032.contigs.RAST.CDS.3313) and unknown gene and ERR1204032.contigs.RAST.CDS.3313 and (ERR1204032.contigs.RAST.CDS.3311 or ERR1204032.contigs.RAST.CDS.1382) and ERR1204032.contigs.RAST.CDS.613

112. manganese transport in via proton symport
   H+ [extracellular space] + Mn2+ [extracellular space] => H+ [cytosol] + Mn2+ [cytosol]

113. molybdate transport via ABC system, EC 3.6.3.29
   ATP [cytosol] + H2O [cytosol] + Molybdate [extracellular space] => ADP [cytosol] + H+ [cytosol] + Molybdate [cytosol] + phosphate [cytosol]
   Genes: ERR1204032.contigs.RAST.CDS.2763

114. MOPS transport via ABC system
   ATP [cytosol] + H2O [cytosol] + 3-(n-Morpholino)Propanesulfonic Acid [extracellular space] => ADP [cytosol] + H+ [cytosol] + 3-(n-Morpholino)Propanesulfonic Acid [cytosol] + phosphate [cytosol]
   Genes: (ERR1204032.contigs.RAST.CDS.3658 or ERR1204032.contigs.RAST.CDS.2816 or ERR1204032.contigs.RAST.CDS.2112) and (ERR1204032.contigs.RAST.CDS.2113 or ERR1204032.contigs.RAST.CDS.3659 or ERR1204032.contigs.RAST.CDS.3346) and (ERR1204032.contigs.RAST.CDS.3657 or ERR1204032.contigs.RAST.CDS.2111)

115. methanesulfonate transport via ABC system (periplasm)
   ATP [cytosol] + H2O [cytosol] + methanesulfonate [extracellular space] => ADP [cytosol] + H+ [cytosol] + methanesulfonate [cytosol] + phosphate [cytosol]
   Genes: (ERR1204032.contigs.RAST.CDS.2111 or ERR1204032.contigs.RAST.CDS.3657) and (ERR1204032.contigs.RAST.CDS.2113 or ERR1204032.contigs.RAST.CDS.3659 or ERR1204032.contigs.RAST.CDS.3346) and (ERR1204032.contigs.RAST.CDS.2816 or ERR1204032.contigs.RAST.CDS.2112 or ERR1204032.contigs.RAST.CDS.3658)

116. Nicotinic acid transport by proton symport reversible
   H+ [cytosol] + Nicotinate [cytosol] <=> H+ [extracellular space] + Nicotinate [extracellular space]

117. Sodium Proton Antiporter (H:Na Is 1:1)
   H+ [extracellular space] + Sodium [cytosol] <=> H+ [cytosol] + Sodium [extracellular space]
   Genes: (ERR1204032.contigs.RAST.CDS.2320 or ERR1204032.contigs.RAST.CDS.2186 or ERR1204032.contigs.RAST.CDS.3191) or (ERR1204032.contigs.RAST.CDS.814 and (ERR1204032.contigs.RAST.CDS.2320 or ERR1204032.contigs.RAST.CDS.2186 or ERR1204032.contigs.RAST.CDS.3191))

118. Transport of Ammonium ion, EC 3.2.1.18
   Ammonium [extracellular space] <=> Ammonium [cytosol]

119. O2 transport in via diffusion
   O2 [extracellular space] => O2 [cytosol]

120. Octadecanoate transport via proton symport
   H+ [extracellular space] + octadecanoate (n-C18:0) [extracellular space] => H+ [cytosol] + octadecanoate (n-C18:0) [cytosol]

121. phenylacetate transport in via proton symporter
   H+ [extracellular space] + phenylacetate [extracellular space] <=> H+ [cytosol] + phenylacetate [cytosol]

122. Lead (Pb+2) ABC transporter
   ATP [cytosol] + H2O [cytosol] + Lead [cytosol] => ADP [cytosol] + H+ [cytosol] + Lead [extracellular space] + phosphate [cytosol]
   Genes: ERR1204032.contigs.RAST.CDS.3209 or ERR1204032.contigs.RAST.CDS.3758

123. L-phenylalanine reversible transport via proton symport
   H+ [extracellular space] + L-phenylalanine [extracellular space] <=> H+ [cytosol] + L-phenylalanine [cytosol]

124. Phenylpyruvate transport in via proton symport reversible
   H+ [extracellular space] + keto-phenylpyruvate [extracellular space] <=> H+ [cytosol] + keto-phenylpyruvate [cytosol]

125. phosphate transport via ABC system, EC 3.6.3.27
   ATP [cytosol] + H2O [cytosol] + phosphate [extracellular space] => ADP [cytosol] + H+ [cytosol] + 2 phosphate [cytosol]
   Genes: ERR1204032.contigs.RAST.CDS.2991 and ERR1204032.contigs.RAST.CDS.2984 and ERR1204032.contigs.RAST.CDS.2985 and ERR1204032.contigs.RAST.CDS.2983

126. PIt7ir
   3 Sodium [extracellular space] + phosphate [extracellular space] => 3 Sodium [cytosol] + phosphate [cytosol]
   Genes: ERR1204032.contigs.RAST.CDS.3009 or ERR1204032.contigs.RAST.CDS.1501

127. Pantothenate transport via ECF transporter
   ATP [cytosol] + H2O [cytosol] + (R)-Pantothenate [extracellular space] => ADP [cytosol] + H+ [cytosol] + phosphate [cytosol] + (R)-Pantothenate [cytosol]

128. Propionate transport via proton symport reversible
   H+ [cytosol] + Propionate [cytosol] <=> H+ [extracellular space] + Propionate [extracellular space]

129. 3-phenylpropionate transport via proton symport, reversible
   H+ [extracellular space] + Phenylpropanoate [extracellular space] <=> H+ [cytosol] + Phenylpropanoate [cytosol]

130. L-proline transport via ABC system
   ATP [cytosol] + H2O [cytosol] + L-proline [extracellular space] => ADP [cytosol] + H+ [cytosol] + phosphate [cytosol] + L-proline [cytosol]
   Genes: ERR1204032.contigs.RAST.CDS.2931 or ERR1204032.contigs.RAST.CDS.2793

131. L-Proline Reversible Transport via Proton Symport
   H+ [extracellular space] + L-proline [extracellular space] <=> H+ [cytosol] + L-proline [cytosol]

132. Putrescine-ABC transport, EC 3.6.3.31
   ATP [cytosol] + H2O [cytosol] + Putrescine [extracellular space] => ADP [cytosol] + H+ [cytosol] + phosphate [cytosol] + Putrescine [cytosol]
   Genes: ERR1204032.contigs.RAST.CDS.2842 and ERR1204032.contigs.RAST.CDS.2840 and unknown gene and ERR1204032.contigs.RAST.CDS.2841 and ERR1204032.contigs.RAST.CDS.2843 and unknown genes

133. Pyridoxamine transport via ECF transporter
   ATP [cytosol] + H2O [cytosol] + Pyridoxamine [extracellular space] => ADP [cytosol] + H+ [cytosol] + phosphate [cytosol] + Pyridoxamine [cytosol]

134. riboflavin transport in via proton symport reversible
   H+ [extracellular space] + Riboflavin [extracellular space] <=> H+ [cytosol] + Riboflavin [cytosol]
   Genes: ERR1204032.contigs.RAST.CDS.930

135. salicin transport via PEP:Pyr PTS
   Phosphoenolpyruvate [cytosol] + Salicin [extracellular space] => Pyruvate [cytosol] + Salicin 6-phosphate [cytosol]
   Genes: (ERR1204032.contigs.RAST.CDS.782 or ERR1204032.contigs.RAST.CDS.1188 or ERR1204032.contigs.RAST.CDS.2713 or ERR1204032.contigs.RAST.CDS.3553 or ERR1204032.contigs.RAST.CDS.1178) and ERR1204032.contigs.RAST.CDS.613 and (ERR1204032.contigs.RAST.CDS.1178 or ERR1204032.contigs.RAST.CDS.3553 or ERR1204032.contigs.RAST.CDS.782 or ERR1204032.contigs.RAST.CDS.1188 or ERR1204032.contigs.RAST.CDS.2713) and unknown gene and (ERR1204032.contigs.RAST.CDS.1178 or ERR1204032.contigs.RAST.CDS.3553 or ERR1204032.contigs.RAST.CDS.1188 or ERR1204032.contigs.RAST.CDS.782 or ERR1204032.contigs.RAST.CDS.2713)

136. D sorbitol transport via PEPPyr PTS
   Phosphoenolpyruvate [cytosol] + D-glucitol [extracellular space] => Pyruvate [cytosol] + D-Sorbitol 6-phosphate [cytosol]
   Genes: unknown gene and ERR1204032.contigs.RAST.CDS.3398 and ERR1204032.contigs.RAST.CDS.3401 and ERR1204032.contigs.RAST.CDS.3402 and ERR1204032.contigs.RAST.CDS.613

137. D sorbitol transport in via proton symport
   H+ [extracellular space] + D-glucitol [extracellular space] <=> H+ [cytosol] + D-glucitol [cytosol]

138. L-serine reversible transport via proton symport
   H+ [extracellular space] + L-serine [extracellular space] <=> H+ [cytosol] + L-serine [cytosol]

139. spermidine transport via ABC system, EC 3.6.3.31
   ATP [cytosol] + H2O [cytosol] + Spermidine [extracellular space] => ADP [cytosol] + H+ [cytosol] + phosphate [cytosol] + Spermidine [cytosol]
   Genes: unknown gene and ERR1204032.contigs.RAST.CDS.2843 and unknown genes and ERR1204032.contigs.RAST.CDS.2842 and ERR1204032.contigs.RAST.CDS.2840 and ERR1204032.contigs.RAST.CDS.2841

140. stachyose transport via ABC system (import)
   ATP [cytosol] + H2O [cytosol] + Stachyose [extracellular space] => ADP [cytosol] + H+ [cytosol] + phosphate [cytosol] + Stachyose [cytosol]

141. succinate transport via proton symport
   H+ [extracellular space] + Succinate [extracellular space] <=> H+ [cytosol] + Succinate [cytosol]

142. sucrose transport via PEP:Pyr PTS, EC 2.7.1.69
   Phosphoenolpyruvate [cytosol] + Sucrose [extracellular space] => Pyruvate [cytosol] + Sucrose 6-phosphate [cytosol]
   Genes: ERR1204032.contigs.RAST.CDS.833 and ERR1204032.contigs.RAST.CDS.833 and ERR1204032.contigs.RAST.CDS.613 and unknown gene

143. sulfoacetate transport via ABC system
   ATP [cytosol] + H2O [cytosol] + sulfoacetate [extracellular space] => ADP [cytosol] + H+ [cytosol] + phosphate [cytosol] + sulfoacetate [cytosol]
   Genes: (ERR1204032.contigs.RAST.CDS.2816 or ERR1204032.contigs.RAST.CDS.2112 or ERR1204032.contigs.RAST.CDS.3658) and (ERR1204032.contigs.RAST.CDS.3659 or ERR1204032.contigs.RAST.CDS.3346 or ERR1204032.contigs.RAST.CDS.2113) and (ERR1204032.contigs.RAST.CDS.3657 or ERR1204032.contigs.RAST.CDS.2111)

144. sulfate transport via ABC system, EC 3.6.3.25
   ATP [cytosol] + H2O [cytosol] + sulfate [extracellular space] => ADP [cytosol] + H+ [cytosol] + phosphate [cytosol] + sulfate [cytosol]
   Genes: unknown genes and ERR1204032.contigs.RAST.CDS.3290

145. taurine transport via ABC system, EC 3.6.3.36
   ATP [cytosol] + H2O [cytosol] + Taurine [extracellular space] => ADP [cytosol] + H+ [cytosol] + phosphate [cytosol] + Taurine [cytosol]
   Genes: (ERR1204032.contigs.RAST.CDS.2113 or ERR1204032.contigs.RAST.CDS.3346 or ERR1204032.contigs.RAST.CDS.3659) and (ERR1204032.contigs.RAST.CDS.2112 or ERR1204032.contigs.RAST.CDS.2816 or ERR1204032.contigs.RAST.CDS.3658) and (ERR1204032.contigs.RAST.CDS.3657 or ERR1204032.contigs.RAST.CDS.2111)

146. Thiamine Transport in via Proton Antiport
   H+ [cytosol] + Thiamin [extracellular space] <=> H+ [extracellular space] + Thiamin [cytosol]
   Genes: ERR1204032.contigs.RAST.CDS.3126

147. L-threonine reversible transport via proton symport
   H+ [extracellular space] + L-threonine [extracellular space] <=> H+ [cytosol] + L-threonine [cytosol]

148. Trimethylamine transport via proton symport, reversible
   H+ [extracellular space] + trimethylamine [extracellular space] <=> H+ [cytosol] + trimethylamine [cytosol]

149. trehalose transport via PEP:Pyr PTS, EC 2.7.1.69
   Phosphoenolpyruvate [cytosol] + Trehalose [extracellular space] => Pyruvate [cytosol] + alpha,alpha-Trehalose 6-phosphate [cytosol]
   Genes: ERR1204032.contigs.RAST.CDS.613 and (ERR1204032.contigs.RAST.CDS.1176 or ERR1204032.contigs.RAST.CDS.1175 or ERR1204032.contigs.RAST.CDS.3703) and unknown gene and (ERR1204032.contigs.RAST.CDS.3703 or ERR1204032.contigs.RAST.CDS.1175 or ERR1204032.contigs.RAST.CDS.1176)

150. L-tryptophan reversible transport via proton symport
   H+ [extracellular space] + L-tryptophan [extracellular space] <=> H+ [cytosol] + L-tryptophan [cytosol]
   Genes: ERR1204032.contigs.RAST.CDS.89

151. L-tyrosine reversible transport via proton symport
   H+ [extracellular space] + L-tyrosine [extracellular space] <=> H+ [cytosol] + L-tyrosine [cytosol]

152. uracil transport in via proton symport
   H+ [extracellular space] + uracil [extracellular space] => H+ [cytosol] + uracil [cytosol]
   Genes: ERR1204032.contigs.RAST.CDS.3126 or ERR1204032.contigs.RAST.CDS.2260

153. L-valine reversible transport via proton symport
   H+ [extracellular space] + L-valine [extracellular space] <=> H+ [cytosol] + L-valine [cytosol]
   Genes: ERR1204032.contigs.RAST.CDS.1774 or ERR1204032.contigs.RAST.CDS.2152 or ERR1204032.contigs.RAST.CDS.2726 or ERR1204032.contigs.RAST.CDS.1775

154. xanthine transport in via proton symport
   H+ [extracellular space] + Xanthine [extracellular space] => H+ [cytosol] + Xanthine [cytosol]
   Genes: ERR1204032.contigs.RAST.CDS.2308 or ERR1204032.contigs.RAST.CDS.662 or ERR1204032.contigs.RAST.CDS.2309

155. D-Xylose Reversible Transport
   aldehydo-D-xylose [extracellular space] <=> aldehydo-D-xylose [cytosol]
   Genes: ERR1204032.contigs.RAST.CDS.208

156. Major Facilitator (Mfs) Tcdb:2.A.18.6.3
   L-glutamate [extracellular space] + Sodium [extracellular space] => L-glutamate [cytosol] + Sodium [cytosol]
   Genes: ERR1204032.contigs.RAST.CDS.2161 or (ERR1204032.contigs.RAST.CDS.2397 or ERR1204032.contigs.RAST.CDS.3532) or ERR1204032.contigs.RAST.CDS.1522

157. Y+Lat2 Utilized Transport
   L-arginine [extracellular space] + Ornithine [cytosol] <=> L-arginine [cytosol] + Ornithine [extracellular space]
   Genes: ERR1204032.contigs.RAST.CDS.3550 or ERR1204032.contigs.RAST.CDS.3135

158. Major Facilitator(MFS) TCDB:2.A.1.14.6
   Chloride [extracellular space] <=> Chloride [cytosol]
   Genes: ERR1204032.contigs.RAST.CDS.2558 or ERR1204032.contigs.RAST.CDS.270 or ERR1204032.contigs.RAST.CDS.581

159. Copper transport via ABC system, EC 3.6.3.4
   ATP [cytosol] + Cu2+ [extracellular space] + H2O [cytosol] => ADP [cytosol] + Cu2+ [cytosol] + H+ [cytosol] + phosphate [cytosol]
   Genes: ERR1204032.contigs.RAST.CDS.3758 or ERR1204032.contigs.RAST.CDS.3209

160. Copper export via ATPase, EC 3.6.3, 3.6.3.4
   ATP [cytosol] + Cu2+ [cytosol] + H2O [cytosol] => ADP [cytosol] + Cu2+ [extracellular space] + H+ [cytosol] + phosphate [cytosol]
   Genes: ERR1204032.contigs.RAST.CDS.3758 or ERR1204032.contigs.RAST.CDS.3209

161. H+/K+ Gastric/Non-Gastric P-ATPase And ABC ATPase, EC 3.6.3.10, 3.6.3.12
   ATP [cytosol] + H2O [cytosol] + potassium [extracellular space] => ADP [cytosol] + H+ [extracellular space] + potassium [cytosol] + phosphate [cytosol]
   Genes: ERR1204032.contigs.RAST.CDS.3257 or ERR1204032.contigs.RAST.CDS.3258 or ERR1204032.contigs.RAST.CDS.3256

162. potassium transport via uniport reversible (facilitated diffusion)
   potassium [extracellular space] <=> potassium [cytosol]

163. potassium proton antiporter irreversible
   H+ [extracellular space] + potassium [cytosol] => H+ [cytosol] + potassium [extracellular space]
   Genes: ERR1204032.contigs.RAST.CDS.2599 or ERR1204032.contigs.RAST.CDS.2600

164. Zinc transport out via antiport
   H+ [extracellular space] + potassium [extracellular space] + Zinc [cytosol] <=> H+ [cytosol] + potassium [cytosol] + Zinc [extracellular space]

165. magnesium transport via ABC system, EC 3.6.3.2
   ATP [cytosol] + H2O [cytosol] + magnesium [extracellular space] => ADP [cytosol] + H+ [cytosol] + magnesium [cytosol] + phosphate [cytosol]

166. magnesium transport in/out via permease (no H+)
   magnesium [cytosol] <=> magnesium [extracellular space]
   Genes: ERR1204032.contigs.RAST.CDS.1613

167. D-ribose transport out via ABC system
   ATP [cytosol] + H2O [cytosol] + D-ribose [cytosol] => ADP [cytosol] + H+ [cytosol] + phosphate [cytosol] + D-ribose [extracellular space]
   Genes: (ERR1204032.contigs.RAST.CDS.3262 or ERR1204032.contigs.RAST.CDS.996) and unknown gene and (ERR1204032.contigs.RAST.CDS.3261 or ERR1204032.contigs.RAST.CDS.998) and (ERR1204032.contigs.RAST.CDS.997 or ERR1204032.contigs.RAST.CDS.3263)

168. D-ribose transport via ABC system, EC 3.6.3.17
   ATP [cytosol] + H2O [cytosol] + D-ribose [extracellular space] => ADP [cytosol] + H+ [cytosol] + phosphate [cytosol] + D-ribose [cytosol]
   Genes: (ERR1204032.contigs.RAST.CDS.996 or ERR1204032.contigs.RAST.CDS.3262) and unknown gene and (ERR1204032.contigs.RAST.CDS.998 or ERR1204032.contigs.RAST.CDS.3261) and (ERR1204032.contigs.RAST.CDS.997 or ERR1204032.contigs.RAST.CDS.3263)